A KEGG organism pathway
Organism: Streptomyces tanashiensis (Prokaryotes > Bacteria > Actinomycetota > Streptomyces)
Derived from the reference map by orthology, which does not show that the pathway is active here.

## Reactions
* 4-Methylbenzyl alcohol => p-Tolualdehyde. 4-Methylbenzyl alcohol + NAD+ <=> p-Tolualdehyde + NADH + H+ (R05282, EC 1.1.1.90). Catalysed by aryl-alcohol dehydrogenase: LDH80_37820.
* 2-Methylbenzyl alcohol => 2-Methylbenzaldehyde. 2-Methylbenzyl alcohol + NAD+ <=> 2-Methylbenzaldehyde + NADH + H+ (R05348, EC 1.1.1.90). Catalysed by aryl-alcohol dehydrogenase: LDH80_37820.
* 3-Methylbenzyl alcohol => 3-Methylbenzaldehyde. 3-Methylbenzyl alcohol + NAD+ <=> 3-Methylbenzaldehyde + NADH + H+ (R05347, EC 1.1.1.90). Catalysed by aryl-alcohol dehydrogenase: LDH80_37820.
* 2-Hydroxy-2,4-pentadienoate => 4-Hydroxy-2-oxopentanoate. 2-Hydroxy-2,4-pentadienoate + H2O <=> 4-Hydroxy-2-oxopentanoate (R02601, EC 4.2.1.80). Catalysed by 2-keto-4-pentenoate hydratase: LDH80_36350.
* 4-Hydroxy-2-oxopentanoate => Pyruvate + Acetaldehyde. Acetaldehyde + Pyruvate <=> 4-Hydroxy-2-oxopentanoate (R00750, EC 4.1.3.39). Catalysed by 4-hydroxy 2-oxovalerate aldolase: dmpG (LDH80_36360).
* Acetaldehyde <=> Acetyl-CoA. Acetaldehyde + CoA + NAD+ <=> Acetyl-CoA + NADH + H+ (R00228, EC 1.2.1.10). Catalysed by acetaldehyde dehydrogenase: LDH80_36355.

This pathway is Xylene degradation - Streptomyces tanashiensis.
KEGG pathway staa00622
Class: Metabolism > Xenobiotics biodegradation and metabolism
